Pantothenate and CoA biosynthesis - Halomicrobium sp. LC1Hm
KEGG pathway hall00770
Organism: Halomicrobium sp. LC1Hm (Prokaryotes > Archaea > Methanobacteriota > Halomicrobium)
Genes are placed on KEGG's reference pathway by orthology. The organism may not use every step.
Class: Metabolism > Metabolism of cofactors and vitamins

Coenzyme A biosynthesis, archaea, 2-oxoisovalerate => 4-phosphopantoate => CoA (module M00914, complete in this genome)
1. 3-Methyl-2-oxobutanoic acid => 2-Dehydropantoate. 5,10-Methylenetetrahydrofolate + 3-Methyl-2-oxobutanoic acid + H2O <=> Tetrahydrofolate + 2-Dehydropantoate (R01226, EC 2.1.2.11). Catalysed by 3-methyl-2-oxobutanoate hydroxymethyltransferase: panB (LC1Hm_1418).
2. 2-Dehydropantoate <=> (R)-Pantoate. (R)-Pantoate + NADP+ <=> 2-Dehydropantoate + NADPH + H+ (R02472, EC 1.1.1.169). Catalysed by 2-dehydropantoate 2-reductase: apbA (LC1Hm_0139).
3. (R)-Pantoate => (R)-4-Phosphopantoate. ATP + (R)-Pantoate <=> ADP + (R)-4-Phosphopantoate (R09378, EC 2.7.1.169). Catalysed by pantoate kinase: pok (LC1Hm_2559).
4. (R)-4-Phosphopantoate => D-4'-Phosphopantothenate. ATP + (R)-4-Phosphopantoate + beta-Alanine <=> AMP + Diphosphate + D-4'-Phosphopantothenate (R09379, EC 6.3.2.36). Catalysed by 4-phosphopantoate---beta-alanine ligase: pps (LC1Hm_2561).
5. D-4'-Phosphopantothenate => (R)-4'-Phosphopantothenoyl-L-cysteine. CTP + D-4'-Phosphopantothenate + L-Cysteine <=> CMP + Diphosphate + (R)-4'-Phosphopantothenoyl-L-cysteine (R04231, EC 6.3.2.5). Catalysed by phosphopantothenoylcysteine decarboxylase / phosphopantothenate---cysteine ligase: dfp (LC1Hm_2203).
6. (R)-4'-Phosphopantothenoyl-L-cysteine => Pantetheine 4'-phosphate. (R)-4'-Phosphopantothenoyl-L-cysteine <=> Pantetheine 4'-phosphate + CO2 (R03269, EC 4.1.1.36). Catalysed by phosphopantothenoylcysteine decarboxylase / phosphopantothenate---cysteine ligase: dfp.
7. Pantetheine 4'-phosphate <=> Dephospho-CoA. ATP + Pantetheine 4'-phosphate <=> Diphosphate + Dephospho-CoA (R03035, EC 2.7.7.3). Catalysed by pantetheine-phosphate adenylyltransferase: cab4 (LC1Hm_1580).
8. Dephospho-CoA => CoA. GTP + Dephospho-CoA <=> GDP + CoA (R12608, EC 2.7.1.237). Catalysed by GTP-dependent dephospho-CoA kinase: LC1Hm_3238.

Pantothenate biosynthesis, valine/L-aspartate => pantothenate (module M00119, partly present)
1. L-Valine <=> 3-Methyl-2-oxobutanoic acid. L-Valine + 2-Oxoglutarate <=> 3-Methyl-2-oxobutanoic acid + L-Glutamate (R01214, EC 2.6.1.42). Catalysed by branched-chain amino acid aminotransferase: ilvE (LC1Hm_0130), ilvE2 (LC1Hm_2279).
2. 3-Methyl-2-oxobutanoic acid => 2-Dehydropantoate. Reaction R01226 (panB), as in step 1 of module M00914.
3. 2-Dehydropantoate <=> (R)-Pantoate. Reaction R02472 (apbA), as in step 2 of module M00914.
4. New starting compound: L-Aspartate => beta-Alanine. L-Aspartate <=> beta-Alanine + CO2 (R00489, EC 4.1.1.11). Catalysed by tyrosine decarboxylase / aspartate 1-decarboxylase: mfnA (LC1Hm_2418).
5. (R)-Pantoate + beta-Alanine => Pantothenate. Reaction R02473. No gene is listed for this step.

Further reactions
- 3-Aminopropanal => beta-Alanine. 3-Aminopropanal + NAD+ + H2O <=> beta-Alanine + NADH + H+ (R00904, EC 1.2.1.3). Catalysed by aldehyde dehydrogenase (NAD+): putA3 (LC1Hm_1479).
- Pyruvate => (S)-2-Acetolactate. (S)-2-Acetolactate + CO2 <=> 2 Pyruvate (R00226, EC 2.2.1.6). Catalysed by acetolactate synthase I/II/III large subunit: ilvB (LC1Hm_2000), ilvB2 (LC1Hm_2855); acetolactate synthase I/III small subunit: ilvH (LC1Hm_2001).
- (S)-2-Acetolactate => (R)-2,3-Dihydroxy-3-methylbutanoate. (R)-2,3-Dihydroxy-3-methylbutanoate + NADP+ <=> (S)-2-Acetolactate + NADPH + H+ (R04439, EC 1.1.1.86). Catalysed by ketol-acid reductoisomerase: ilvC (LC1Hm_2002).
- (R)-2,3-Dihydroxy-3-methylbutanoate => 3-Methyl-2-oxobutanoic acid. (R)-2,3-Dihydroxy-3-methylbutanoate <=> 3-Methyl-2-oxobutanoic acid + H2O (R04441, EC 4.2.1.9). Catalysed by dihydroxy-acid dehydratase: ilvD (LC1Hm_0568).

Modules complete in this genome
- Valine/isoleucine biosynthesis, pyruvate => valine / 2-oxobutanoate => isoleucine (M00019)
- Coenzyme A biosynthesis, archaea, 2-oxoisovalerate => 4-phosphopantoate => CoA (M00914)
